Glycerophospholipid metabolism in Evtepia gabavorus (metagenomic species pangenome msp_0509)
Subsystem of Gut microbiome atlas model msp_0509, a genome-scale metabolic model of Evtepia gabavorus (metagenomic species pangenome msp_0509). It holds 8 reactions.
The model file names no subsystems; reactions are grouped by the subsystem or pathway that their identifiers have in BiGG, VMH, KEGG or MetaCyc, so a group may be only a fragment of its pathway.

1. sn-Glycero-3-phosphocholine glycerophosphohydrolase, EC 3.1.4.2, 3.1.4.46
   H2O + Glycerophosphocholine → Glycerol-3-phosphate + Choline  (cytosol)

2. sn-Glycerol-3-phosphate:(acceptor) 2-oxidoreductase, EC 1.1.99.5
   FAD + Glycerol-3-phosphate ⇌ Glycerone-phosphate + FADH2  (cytosol)

3. sn-Glycerol-3-phosphate:NAD+ 2-oxidoreductase, EC 1.1.1.8, 1.1.1.94, 1.1.1.261
   NADH + H+ + Glycerone-phosphate → NAD + Glycerol-3-phosphate  (cytosol)

4. CDPdiacylglycerol:sn-glycerol-3-phosphate 3-phosphatidyltransferase, EC 2.7.8.5
   Glycerol-3-phosphate + CDP-diacylglycerol → CMP + Phosphatidylglycerophosphate  (cytosol)

5. sn-Glycero-3-phosphoethanolamine glycerophosphohydrolase, EC 3.1.4.2, 3.1.4.46
   H2O + Glycerophosphoethanolamine → Glycerol-3-phosphate + Aminoethanol  (cytosol)

6. CTP:phosphatidate cytidyltransferase, EC 2.7.7.41
   CTP + 1,2-diacyl-sn-glycerol 3-phosphate ⇌ PPi + CDP-diacylglycerol  (cytosol)

7. rxn06081, EC 2.7.8.-
   CDP-diacylglycerol + Phosphatidylglycerol → CMP + Cardiolipin  (cytosol)

8. cardiolipin synthase, EC 2.7.8.-
   2 Phosphatidylglycerol ⇌ Glycerol + Cardiolipin  (cytosol)